Lipid metabolism > lipid trafficking > endoplasmic reticulum-plastid lipid transfer > TGD lipid importer complex > permease component TGD1
Spirodela polyrhiza, MapMan bin assignment (MapMan store resource 545)

Identifier: 5.7.3.2.1
Parent bin: Lipid metabolism > lipid trafficking > endoplasmic reticulum-plastid lipid transfer > TGD lipid importer complex

Genes assigned to this bin (1):
- spipo17g0022300
